Arginine biosynthesis - Mycoplasmopsis columbinasalis
KEGG pathway mcob00220
Organism: Mycoplasmopsis columbinasalis (Prokaryotes > Bacteria > Mycoplasmatota > Mycoplasmopsis)
Projected from a reference pathway through KEGG orthologs, so not all of it need apply to this organism.
Class: Metabolism > Amino acid metabolism

## Reactions
Carbamoyl phosphate => L-Citrulline. Carbamoyl phosphate + L-Ornithine <=> Orthophosphate + L-Citrulline (R01398, EC 2.1.3.3). Catalysed by ornithine carbamoyltransferase: pyrB (NCTC10184_00591).
Ammonia <=> Carbamoyl phosphate. ATP + Ammonia + HCO3- <=> ADP + Carbamoyl phosphate + H2O (R00150, EC 2.7.2.2). Catalysed by carbamate kinase: arcC (NCTC10184_00592).
L-Arginine <=> L-Citrulline. L-Arginine + H2O <=> L-Citrulline + Ammonia (R00552, EC 3.5.3.6). Catalysed by arginine deiminase: arcA (NCTC10184_00590).
